# Aminoacyl-tRNA biosynthesis - Magnetococcus marinus
KEGG pathway mgm00970
Organism: Magnetococcus marinus (Prokaryotes > Bacteria > other Pseudomonadota > Magnetococcus)
The steps and any description are KEGG's general ones. This genome's genes are matched to them by orthology.
Class: Genetic Information Processing > Translation

Reactions
- L-Tyrosine => L-Tyrosyl-tRNA(Tyr). ATP + L-Tyrosine + tRNA(Tyr) <=> AMP + Diphosphate + L-Tyrosyl-tRNA(Tyr) (R02918, EC 6.1.1.1). Catalysed by tyrosyl-tRNA synthetase: Mmc1_2333.
- L-Alanine => L-Alanyl-tRNA. ATP + L-Alanine + tRNA(Ala) <=> AMP + Diphosphate + L-Alanyl-tRNA (R03038, EC 6.1.1.7). Catalysed by alanyl-tRNA synthetase: Mmc1_0013.
- L-Arginine => L-Arginyl-tRNA(Arg). ATP + L-Arginine + tRNA(Arg) <=> AMP + Diphosphate + L-Arginyl-tRNA(Arg) (R03646, EC 6.1.1.19). Catalysed by arginyl-tRNA synthetase: Mmc1_0704.
- L-Asparaginyl-tRNA(Asn) => L-Aspartyl-tRNA(Asn). L-Asparaginyl-tRNA(Asn) + L-Glutamate + Orthophosphate + ADP <=> L-Aspartyl-tRNA(Asn) + L-Glutamine + ATP + H2O (R04212, EC 6.3.5.6). Catalysed by aspartyl-tRNA(Asn)/glutamyl-tRNA(Gln) amidotransferase subunit A: Mmc1_0682; aspartyl-tRNA(Asn)/glutamyl-tRNA(Gln) amidotransferase subunit B: Mmc1_0681; aspartyl-tRNA(Asn)/glutamyl-tRNA(Gln) amidotransferase subunit C: Mmc1_0683.
- L-Cysteine => L-Cysteinyl-tRNA(Cys). ATP + L-Cysteine + tRNA(Cys) <=> AMP + Diphosphate + L-Cysteinyl-tRNA(Cys) (R03650, EC 6.1.1.16). Catalysed by cysteinyl-tRNA synthetase: Mmc1_0415; cysteinyl-tRNA synthetase, unknown class: Mmc1_3272.
- Glutaminyl-tRNA => L-Glutamyl-tRNA(Gln). Glutaminyl-tRNA + L-Glutamate + Orthophosphate + ADP <=> L-Glutamyl-tRNA(Gln) + L-Glutamine + ATP + H2O (R03905, EC 6.3.5.7). Catalysed by aspartyl-tRNA(Asn)/glutamyl-tRNA(Gln) amidotransferase subunit A: Mmc1_0682; aspartyl-tRNA(Asn)/glutamyl-tRNA(Gln) amidotransferase subunit B: Mmc1_0681; aspartyl-tRNA(Asn)/glutamyl-tRNA(Gln) amidotransferase subunit C: Mmc1_0683.
- Glycine => Glycyl-tRNA(Gly). ATP + Glycine + tRNA(Gly) <=> AMP + Diphosphate + Glycyl-tRNA(Gly) (R03654, EC 6.1.1.14). Catalysed by glycyl-tRNA synthetase alpha chain: Mmc1_1440; glycyl-tRNA synthetase beta chain: Mmc1_1441.
- L-Histidine => L-Histidyl-tRNA(His). ATP + L-Histidine + tRNA(His) <=> AMP + Diphosphate + L-Histidyl-tRNA(His) (R03655, EC 6.1.1.21). Catalysed by histidyl-tRNA synthetase: Mmc1_3590.
- L-Isoleucine => L-Isoleucyl-tRNA(Ile). ATP + L-Isoleucine + tRNA(Ile) <=> AMP + Diphosphate + L-Isoleucyl-tRNA(Ile) (R03656, EC 6.1.1.5). Catalysed by isoleucyl-tRNA synthetase: Mmc1_2147.
- L-Leucine => L-Leucyl-tRNA. ATP + L-Leucine + tRNA(Leu) <=> AMP + Diphosphate + L-Leucyl-tRNA (R03657, EC 6.1.1.4). Catalysed by leucyl-tRNA synthetase: Mmc1_0432.
- L-Lysine => L-Lysyl-tRNA. ATP + L-Lysine + tRNA(Lys) <=> AMP + Diphosphate + L-Lysyl-tRNA (R03658, EC 6.1.1.6). Catalysed by lysyl-tRNA synthetase, class II: Mmc1_1032.
- L-Methionine => L-Methionyl-tRNA. ATP + L-Methionine + tRNA(Met) <=> AMP + Diphosphate + L-Methionyl-tRNA (R03659, EC 6.1.1.10). Catalysed by methionyl-tRNA synthetase: Mmc1_1856.
- L-Methionyl-tRNA + 10-Formyltetrahydrofolate <=> Tetrahydrofolate + N-Formylmethionyl-tRNA (R03940, EC 2.1.2.9). Catalysed by methionyl-tRNA formyltransferase: Mmc1_0143.
- L-Phenylalanine => L-Phenylalanyl-tRNA(Phe). ATP + L-Phenylalanine + tRNA(Phe) <=> AMP + Diphosphate + L-Phenylalanyl-tRNA(Phe) (R03660, EC 6.1.1.20). Catalysed by phenylalanyl-tRNA synthetase alpha chain: Mmc1_0367; phenylalanyl-tRNA synthetase beta chain: Mmc1_0368.
- L-Proline => L-Prolyl-tRNA(Pro). ATP + L-Proline + tRNA(Pro) <=> AMP + Diphosphate + L-Prolyl-tRNA(Pro) (R03661, EC 6.1.1.15). Catalysed by prolyl-tRNA synthetase: Mmc1_1767.
- L-Serine => L-Seryl-tRNA(Ser). ATP + L-Serine + tRNA(Ser) <=> AMP + Diphosphate + L-Seryl-tRNA(Ser) (R03662, EC 6.1.1.11). Catalysed by seryl-tRNA synthetase: Mmc1_1073.
- L-Threonine => L-Threonyl-tRNA(Thr). ATP + L-Threonine + tRNA(Thr) <=> AMP + Diphosphate + L-Threonyl-tRNA(Thr) (R03663, EC 6.1.1.3). Catalysed by threonyl-tRNA synthetase: Mmc1_0363.
- L-Tryptophan => L-Tryptophanyl-tRNA(Trp). ATP + L-Tryptophan + tRNA(Trp) <=> AMP + Diphosphate + L-Tryptophanyl-tRNA(Trp) (R03664, EC 6.1.1.2). Catalysed by tryptophanyl-tRNA synthetase: Mmc1_1037.
- L-Valine => L-Valyl-tRNA(Val). ATP + L-Valine + tRNA(Val) <=> AMP + Diphosphate + L-Valyl-tRNA(Val) (R03665, EC 6.1.1.9). Catalysed by valyl-tRNA synthetase: Mmc1_1474.
- L-Aspartate => L-Aspartyl-tRNA(Asp). tRNA(Asp) + L-Aspartate + ATP <=> L-Aspartyl-tRNA(Asp) + Diphosphate + AMP (R05577, EC 6.1.1.12). Catalysed by aspartyl-tRNA synthetase: Mmc1_0942.
- L-Glutamate => L-Glutamyl-tRNA(Glu). tRNA(Glu) + L-Glutamate + ATP <=> L-Glutamyl-tRNA(Glu) + Diphosphate + AMP (R05578, EC 6.1.1.17). Catalysed by glutamyl-tRNA synthetase: Mmc1_0944.
- L-Serine => L-Seryl-tRNA(Sec). ATP + L-Serine + tRNA(Sec) <=> AMP + Diphosphate + L-Seryl-tRNA(Sec) (R08218, EC 6.1.1.11). Catalysed by seryl-tRNA synthetase: Mmc1_1073.

Other genes on the map
- Mmc1_R0051: tRNA-Asp [K14221]
- Mmc1_R0030: tRNA-Glu [K14224]
- Mmc1_R0054: tRNA-His [K14226]
